MapMan bin: Cell cycle organisation > mitosis and meiosis > metaphase to anaphase transition > Anaphase-Promoting Complex/Cyclosome (APC/C)-dependent ubiquitination
Species: Micromonas commoda
Database: MapMan bin assignment (PLAZA 5.0)
Identifier: 13.3.3.1
Parent bin: Cell cycle organisation > mitosis and meiosis > metaphase to anaphase transition
Child terms with annotated genes: Cell cycle organisation > mitosis and meiosis > metaphase to anaphase transition > Anaphase-Promoting Complex/Cyclosome (APC/C)-dependent ubiquitination > APC/C E3 ubiquitin protein ligase complex (9); Cell cycle organisation > mitosis and meiosis > metaphase to anaphase transition > Anaphase-Promoting Complex/Cyclosome (APC/C)-dependent ubiquitination > E2 ubiquitin-conjugating protein (1); Cell cycle organisation > mitosis and meiosis > metaphase to anaphase transition > Anaphase-Promoting Complex/Cyclosome (APC/C)-dependent ubiquitination > activator protein (FZR) (1); Cell cycle organisation > mitosis and meiosis > metaphase to anaphase transition > Anaphase-Promoting Complex/Cyclosome (APC/C)-dependent ubiquitination > activator protein (CDC20) (1)

Cell cycle organisation > mitosis and meiosis > metaphase to anaphase transition > Anaphase-Promoting Complex/Cyclosome (APC/C)-dependent ubiquitination > APC/C E3 ubiquitin protein ligase complex (9):
MCO01G684, MCO02G279, MCO02G295, MCO04G065, MCO05G135, MCO09G600, MCO11G723, MCO15G254, MCO16G459

Cell cycle organisation > mitosis and meiosis > metaphase to anaphase transition > Anaphase-Promoting Complex/Cyclosome (APC/C)-dependent ubiquitination > E2 ubiquitin-conjugating protein (1):
- MCO11G395

Cell cycle organisation > mitosis and meiosis > metaphase to anaphase transition > Anaphase-Promoting Complex/Cyclosome (APC/C)-dependent ubiquitination > activator protein (FZR) (1):
MCO16G011

Cell cycle organisation > mitosis and meiosis > metaphase to anaphase transition > Anaphase-Promoting Complex/Cyclosome (APC/C)-dependent ubiquitination > activator protein (CDC20) (1):
- MCO05G071
